Organism: Rubrobacter xylanophilus DSM 9941. Proteins placed by automatic annotation (unreviewed entries).

Sub-pathway: UDP-alpha-D-glucuronate from UDP-alpha-D-glucose
Step 1 of 1: UDP-glucose 6-dehydrogenase (EC 1.1.1.22). Genes: Rxyl_3115 (Q1ARF6)
  UDP-alpha-D-glucose + 2 NAD(+) + H2O = UDP-alpha-D-glucuronate + 2 NADH + 3 H(+) [RHEA:23596]

Pathway: UDP-alpha-D-glucuronate biosynthesis (nucleotide-sugar biosynthesis) in Rubrobacter xylanophilus DSM 9941.
